UMP biosynthesis via de novo pathway in Aquirhabdus parva

Class: Pyrimidine metabolism. Proteins placed by automatic annotation (unreviewed entries).

Sub-pathway: (S)-dihydroorotate from bicarbonate
Step 1 of 3: carbamoyl-phosphate synthase (glutamine-hydrolyzing) (EC 6.3.5.5); glutaminase (EC 3.5.1.2). Genes: carA (HYN46_10240, A0A345P7C2)
  hydrogencarbonate + L-glutamine + 2 ATP + H2O = carbamoyl phosphate + L-glutamate + 2 ADP + phosphate + 2 H(+) [RHEA:18633]
  L-glutamine + H2O = L-glutamate + NH4(+) [RHEA:15889]
Step 1 of 3: carbamoyl-phosphate synthase (glutamine-hydrolyzing) (EC 6.3.5.5); carbamoyl-phosphate synthase (ammonia) (EC 6.3.4.16). Genes: carB (HYN46_10245, A0A345P7C3)
  hydrogencarbonate + L-glutamine + 2 ATP + H2O = carbamoyl phosphate + L-glutamate + 2 ADP + phosphate + 2 H(+) [RHEA:18633]
  hydrogencarbonate + NH4(+) + 2 ATP = carbamoyl phosphate + 2 ADP + phosphate + 2 H(+) [RHEA:18029]
Step 2 of 3: aspartate carbamoyltransferase (EC 2.1.3.2). Genes: pyrB (HYN46_09040, A0A345P6R2)
  carbamoyl phosphate + L-aspartate = N-carbamoyl-L-aspartate + phosphate + H(+) [RHEA:20013]
Step 3 of 3: dihydroorotase (EC 3.5.2.3). Genes: pyrC (HYN46_09875, A0A345P760)
  (S)-dihydroorotate + H2O = N-carbamoyl-L-aspartate + H(+) [RHEA:24296]

Sub-pathway: orotate from (S)-dihydroorotate (quinone route)
Step 1 of 1: dihydroorotate dehydrogenase (quinone) (EC 1.3.5.2). Genes: pyrD (HYN46_05190, A0A345P4S5)
  (S)-dihydroorotate + a quinone = orotate + a quinol [RHEA:30187]

Sub-pathway: UMP from orotate
Step 1 of 2: orotate phosphoribosyltransferase (EC 2.4.2.10). Genes: pyrE (HYN46_00995, A0A345P2T8)
  orotidine 5'-phosphate + diphosphate = orotate + 5-phospho-alpha-D-ribose 1-diphosphate [RHEA:10380]
Step 2 of 2: orotidine-5'-phosphate decarboxylase (EC 4.1.1.23). Genes: pyrF (HYN46_05635, A0A345P503)
  orotidine 5'-phosphate + H(+) = UMP + CO2 [RHEA:11596]
